Naphthalene degradation - Streptomyces incarnatus
KEGG pathway sinn00626
Organism: Streptomyces incarnatus (Prokaryotes > Bacteria > Actinomycetota > Streptomyces)
Genes are placed on KEGG's reference pathway by orthology. The organism may not use every step.
Class: Metabolism > Xenobiotics biodegradation and metabolism

## Reactions
  1-Hydroxymethylnaphthalene => 1-Naphthaldehyde. 1-Hydroxymethylnaphthalene + NAD+ <=> 1-Naphthaldehyde + NADH + H+ (R06917, EC 1.1.1.1). Catalysed by S-(hydroxymethyl)glutathione dehydrogenase / alcohol dehydrogenase: ABB07_26845, ABB07_30085; alcohol dehydrogenase, propanol-preferring: ABB07_24405, ABB07_34915.
  (2-Naphthyl)methanol => 2-Naphthaldehyde. (2-Naphthyl)methanol + NAD+ <=> 2-Naphthaldehyde + NADH + H+ (R06927, EC 1.1.1.1). Catalysed by S-(hydroxymethyl)glutathione dehydrogenase / alcohol dehydrogenase: ABB07_26845, ABB07_30085; alcohol dehydrogenase, propanol-preferring: ABB07_24405, ABB07_34915.
